A KEGG organism pathway
Organism: Desulfovibrio ferrophilus (Prokaryotes > Bacteria > Thermodesulfobacteriota > Desulfovibrio)
Projected from a reference pathway through KEGG orthologs, so not all of it need apply to this organism.

## Reaction sequence 1
1. IMP => Xanthosine 5'-phosphate. IMP + NAD+ + H2O <=> Xanthosine 5'-phosphate + NADH + H+ (R01130, EC 1.1.1.205). Catalysed by IMP dehydrogenase: DFE_1634.
2. Xanthosine 5'-phosphate => GMP. ATP + Xanthosine 5'-phosphate + Ammonia <=> AMP + Diphosphate + GMP (R01230, EC 6.3.5.2). Catalysed by GMP synthase (glutamine-hydrolysing): DFE_1633. Alternatively: ATP + Xanthosine 5'-phosphate + L-Glutamine + H2O <=> AMP + Diphosphate + GMP + L-Glutamate (R01231, EC 6.3.5.2). Catalysed by GMP synthase (glutamine-hydrolysing): DFE_1633.
3. GMP <=> GDP. ATP + GMP <=> ADP + GDP (R00332, EC 2.7.4.8). Catalysed by guanylate kinase: DFE_0427.
4. GDP <=> GTP. ATP + GDP <=> ADP + GTP (R00330, EC 2.7.4.6). Catalysed by nucleoside-diphosphate kinase: ndk (DFE_1317).

## Reaction sequence 2
1. IMP => N6-(1,2-Dicarboxyethyl)-AMP. GTP + IMP + L-Aspartate <=> GDP + Orthophosphate + N6-(1,2-Dicarboxyethyl)-AMP (R01135, EC 6.3.4.4). Catalysed by adenylosuccinate synthase: DFE_2607.
2. N6-(1,2-Dicarboxyethyl)-AMP => AMP. N6-(1,2-Dicarboxyethyl)-AMP <=> Fumarate + AMP (R01083, EC 4.3.2.2). Catalysed by adenylosuccinate lyase: DFE_2748.
3. AMP <=> ADP. ATP + AMP <=> 2 ADP (R00127, EC 2.7.4.3). Catalysed by adenylate kinase: adk (DFE_0903).
4. ADP <=> ATP. ATP + NDP <=> ADP + Nucleoside triphosphate (R00331, EC 2.7.4.6). Catalysed by nucleoside-diphosphate kinase: ndk.

## Reaction sequence 3 (genes listed for only part of it)
1. 5-Phospho-alpha-D-ribose 1-diphosphate + L-Glutamine => 5-Phosphoribosylamine. 5-Phosphoribosylamine + Diphosphate + L-Glutamate <=> L-Glutamine + 5-Phospho-alpha-D-ribose 1-diphosphate + H2O (R01072, EC 2.4.2.14). Catalysed by amidophosphoribosyltransferase: DFE_0342.
2. 5-Phosphoribosylamine => 5'-Phosphoribosylglycinamide. ATP + 5-Phosphoribosylamine + Glycine <=> ADP + Orthophosphate + 5'-Phosphoribosylglycinamide (R04144, EC 6.3.4.13). Catalysed by phosphoribosylamine---glycine ligase: DFE_3117.
3. 5'-Phosphoribosylglycinamide => 5'-Phosphoribosyl-N-formylglycinamide. 10-Formyltetrahydrofolate + 5'-Phosphoribosylglycinamide <=> Tetrahydrofolate + 5'-Phosphoribosyl-N-formylglycinamide (R04325, EC 2.1.2.2). Catalysed by phosphoribosylglycinamide formyltransferase 1: DFE_3082.
4. 5'-Phosphoribosyl-N-formylglycinamide => 2-(Formamido)-N1-(5'-phosphoribosyl)acetamidine. ATP + 5'-Phosphoribosyl-N-formylglycinamide + L-Glutamine + H2O <=> ADP + Orthophosphate + 2-(Formamido)-N1-(5'-phosphoribosyl)acetamidine + L-Glutamate (R04463, EC 6.3.5.3). Catalysed by phosphoribosylformylglycinamidine synthase subunit PurQ / glutaminase: DFE_0840; phosphoribosylformylglycinamidine synthase subunit PurSL: DFE_2954.
5. 2-(Formamido)-N1-(5'-phosphoribosyl)acetamidine => Aminoimidazole ribotide. ATP + 2-(Formamido)-N1-(5'-phosphoribosyl)acetamidine <=> ADP + Orthophosphate + Aminoimidazole ribotide (R04208, EC 6.3.3.1). Catalysed by phosphoribosylformylglycinamidine cyclo-ligase: DFE_1853.
6. Aminoimidazole ribotide => 5-Carboxyamino-1-(5-phospho-D-ribosyl)imidazole. Reaction R07404. No gene is listed for this step.
7. 5-Carboxyamino-1-(5-phospho-D-ribosyl)imidazole <=> 1-(5-Phospho-D-ribosyl)-5-amino-4-imidazolecarboxylate (R07405, EC 5.4.99.18). Catalysed by 5-(carboxyamino)imidazole ribonucleotide mutase: DFE_3116.
8. 1-(5-Phospho-D-ribosyl)-5-amino-4-imidazolecarboxylate <=> 1-(5'-Phosphoribosyl)-5-amino-4-(N-succinocarboxamide)-imidazole. ATP + 1-(5-Phospho-D-ribosyl)-5-amino-4-imidazolecarboxylate + L-Aspartate <=> ADP + Orthophosphate + 1-(5'-Phosphoribosyl)-5-amino-4-(N-succinocarboxamide)-imidazole (R04591, EC 6.3.2.6). Catalysed by phosphoribosylaminoimidazole-succinocarboxamide synthase: DFE_1519.
9. 1-(5'-Phosphoribosyl)-5-amino-4-(N-succinocarboxamide)-imidazole <=> 1-(5'-Phosphoribosyl)-5-amino-4-imidazolecarboxamide. 1-(5'-Phosphoribosyl)-5-amino-4-(N-succinocarboxamide)-imidazole <=> Fumarate + 1-(5'-Phosphoribosyl)-5-amino-4-imidazolecarboxamide (R04559, EC 4.3.2.2). Catalysed by adenylosuccinate lyase: DFE_2748.
10. 1-(5'-Phosphoribosyl)-5-amino-4-imidazolecarboxamide => 1-(5'-Phosphoribosyl)-5-formamido-4-imidazolecarboxamide. 10-Formyltetrahydrofolate + 1-(5'-Phosphoribosyl)-5-amino-4-imidazolecarboxamide <=> Tetrahydrofolate + 1-(5'-Phosphoribosyl)-5-formamido-4-imidazolecarboxamide (R04560, EC 2.1.2.3). Catalysed by phosphoribosylaminoimidazolecarboxamide formyltransferase / IMP cyclohydrolase: DFE_2610.
11. 1-(5'-Phosphoribosyl)-5-formamido-4-imidazolecarboxamide <=> IMP. IMP + H2O <=> 1-(5'-Phosphoribosyl)-5-formamido-4-imidazolecarboxamide (R01127, EC 3.5.4.10). Catalysed by phosphoribosylaminoimidazolecarboxamide formyltransferase / IMP cyclohydrolase: DFE_2610.

## Reaction sequence 4
1. ADP => dADP. dADP + Thioredoxin disulfide + H2O <=> Thioredoxin + ADP (R02017, EC 1.17.4.1). Catalysed by ribonucleoside-diphosphate reductase alpha chain: DFE_2835.
2. dADP <=> dATP. ATP + dADP <=> ADP + dATP (R01137, EC 2.7.4.6). Catalysed by nucleoside-diphosphate kinase: ndk.
3. New starting compound: GDP => dGDP. dGDP + Thioredoxin disulfide + H2O <=> GDP + Thioredoxin (R02019, EC 1.17.4.1). Catalysed by ribonucleoside-diphosphate reductase alpha chain: DFE_2835.
4. dGDP <=> dGTP. ATP + dGDP <=> ADP + dGTP (R01857, EC 2.7.4.6). Catalysed by nucleoside-diphosphate kinase: ndk.
5. New starting compound: CDP => dCDP. dCDP + Thioredoxin disulfide + H2O <=> Thioredoxin + CDP (R02024, EC 1.17.4.1). Catalysed by ribonucleoside-diphosphate reductase alpha chain: DFE_2835.
6. dCDP => dCTP. ATP + dCDP <=> ADP + dCTP (R02326, EC 2.7.4.6). Catalysed by nucleoside-diphosphate kinase: ndk.
7. New starting compound: UDP => dUDP. dUDP + Thioredoxin disulfide + H2O <=> Thioredoxin + UDP (R02018, EC 1.17.4.1). Catalysed by ribonucleoside-diphosphate reductase alpha chain: DFE_2835.
8. dUDP => dUTP. ATP + dUDP <=> ADP + dUTP (R02331, EC 2.7.4.6). Catalysed by nucleoside-diphosphate kinase: ndk.

## Reaction sequence 5 (genes listed for only part of it)
1. AMP => IMP. Reaction R00181. No gene is listed for this step.
2. IMP => Inosine. IMP + H2O <=> Inosine + Orthophosphate (R01126, EC 3.1.3.5). Catalysed by 5'/3'-nucleotidase: DFE_1571, DFE_2195; 5'-nucleotidase / UDP-sugar diphosphatase: DFE_2460.
3. From the substrate of step 1: AMP => Adenosine. AMP + H2O <=> Adenosine + Orthophosphate (R00183, EC 3.1.3.5). Catalysed by 5'/3'-nucleotidase: DFE_1571, DFE_2195; 5'-nucleotidase / UDP-sugar diphosphatase: DFE_2460.
4. Adenosine => Inosine. Adenosine + H2O <=> Inosine + Ammonia (R01560, EC 3.5.4.4). Catalysed by purine-nucleoside/S-methyl-5'-thioadenosine phosphorylase / adenosine deaminase: DFE_0584.
5. Inosine <=> Hypoxanthine. Inosine + Orthophosphate <=> Hypoxanthine + alpha-D-Ribose 1-phosphate (R01863, EC 2.4.2.1). Catalysed by purine-nucleoside phosphorylase: DFE_1379; purine-nucleoside/S-methyl-5'-thioadenosine phosphorylase / adenosine deaminase: DFE_0584.
6. Hypoxanthine => Xanthine. Reaction R01768 or R01769. No gene is listed for this step.
7. Xanthine => Urate. Reaction R02103 or R02107. No gene is listed for this step.

## Reaction sequence 6 (genes listed for only part of it)
1. GMP => Guanosine. GMP + H2O <=> Guanosine + Orthophosphate (R01227, EC 3.1.3.5). Catalysed by 5'/3'-nucleotidase: DFE_1571, DFE_2195; 5'-nucleotidase / UDP-sugar diphosphatase: DFE_2460.
2. Guanosine <=> Guanine. Guanosine + Orthophosphate <=> Guanine + alpha-D-Ribose 1-phosphate (R02147, EC 2.4.2.1). Catalysed by purine-nucleoside phosphorylase: DFE_1379; purine-nucleoside/S-methyl-5'-thioadenosine phosphorylase / adenosine deaminase: DFE_0584.
3. Guanine => Xanthine. Reaction R01676. No gene is listed for this step.
4. Xanthine => Urate. Reaction R02103 or R02107. No gene is listed for this step.

## Further reactions
  D-Ribose 5-phosphate => 5-Phospho-alpha-D-ribose 1-diphosphate. ATP + D-Ribose 5-phosphate <=> AMP + 5-Phospho-alpha-D-ribose 1-diphosphate (R01049, EC 2.7.6.1). Catalysed by ribose-phosphate pyrophosphokinase: DFE_0723.
  Hypoxanthine => IMP. IMP + Diphosphate <=> Hypoxanthine + 5-Phospho-alpha-D-ribose 1-diphosphate (R01132, EC 2.4.2.8). Catalysed by hypoxanthine phosphoribosyltransferase: hpt (DFE_1139).
  Adenine <=> Deoxyadenosine. Deoxyadenosine + Orthophosphate <=> Adenine + 2-Deoxy-D-ribose 1-phosphate (R02557, EC 2.4.2.1). Catalysed by purine-nucleoside phosphorylase: DFE_1379.
  dAMP <=> dADP. ATP + dAMP <=> ADP + dADP (R01547, EC 2.7.4.3). Catalysed by adenylate kinase: adk.
  dAMP <=> Deoxyadenosine. dAMP + H2O <=> Deoxyadenosine + Orthophosphate (R02088, EC 3.1.3.5). Catalysed by 5'/3'-nucleotidase: DFE_1571, DFE_2195; 5'-nucleotidase / UDP-sugar diphosphatase: DFE_2460.
  Deoxyinosine <=> Hypoxanthine. Deoxyinosine + Orthophosphate <=> Hypoxanthine + 2-Deoxy-D-ribose 1-phosphate (R02748, EC 2.4.2.1). Catalysed by purine-nucleoside phosphorylase: DFE_1379.
  Adenosine <=> AMP. ATP + Adenosine <=> ADP + AMP (R00185, EC 2.7.1.20). Catalysed by adenosine kinase: DFE_1619.
  Adenosine <=> Adenine. Adenosine + Orthophosphate <=> Adenine + alpha-D-Ribose 1-phosphate (R01561, EC 2.4.2.1). Catalysed by purine-nucleoside phosphorylase: DFE_1379; purine-nucleoside/S-methyl-5'-thioadenosine phosphorylase / adenosine deaminase: DFE_0584.
  Xanthine => Xanthosine 5'-phosphate. Xanthosine 5'-phosphate + Diphosphate <=> Xanthine + 5-Phospho-alpha-D-ribose 1-diphosphate (R02142, EC 2.4.2.22, 2.4.2.8). Catalysed by hypoxanthine phosphoribosyltransferase: hpt; xanthine phosphoribosyltransferase: DFE_0299.
  Xanthosine 5'-phosphate => Xanthosine. Xanthosine 5'-phosphate + H2O <=> Xanthosine + Orthophosphate (R02719, EC 3.1.3.5). Catalysed by 5'/3'-nucleotidase: DFE_1571, DFE_2195; 5'-nucleotidase / UDP-sugar diphosphatase: DFE_2460.
  Xanthosine <=> Xanthine. Xanthosine + Orthophosphate <=> Xanthine + alpha-D-Ribose 1-phosphate (R02297, EC 2.4.2.1). Catalysed by purine-nucleoside phosphorylase: DFE_1379.
  Carbamoyl phosphate => HCO3- + Ammonia. ATP + Ammonia + HCO3- <=> ADP + Carbamoyl phosphate + H2O (R00150, EC 2.7.2.2). Catalysed by carbamate kinase: DFE_1339.
  ADP => P1,P4-Bis(5'-adenosyl)tetraphosphate. ADP + ATP <=> Orthophosphate + P1,P4-Bis(5'-adenosyl)tetraphosphate (R00126, EC 2.7.7.53). Catalysed by ATP adenylyltransferase: DFE_0955.
  ATP => AMP. ATP + H2O <=> AMP + Diphosphate (R00087, EC 3.6.1.9). Catalysed by nucleoside triphosphate diphosphatase: DFE_2993.
  ATP => 3',5'-Cyclic AMP. ATP <=> 3',5'-Cyclic AMP + Diphosphate (R00089, EC 4.6.1.1). Catalysed by adenylate cyclase: DFE_0669, DFE_0821, DFE_0964, DFE_1523, DFE_1957, DFE_3263; adenylate cyclase, class 1: DFE_0363, DFE_2265; adenylate cyclase, class 2: DFE_0777, DFE_2494.
  3',5'-Cyclic AMP => AMP. 3',5'-Cyclic AMP + H2O <=> AMP (R00191, EC 3.1.4.53). Catalysed by 3',5'-cyclic-AMP phosphodiesterase: cpdA (DFE_1343).
  ATP => dATP. ATP + Formate <=> dATP + CO2 + H2O (R11634, EC 1.1.98.6). Catalysed by ribonucleoside-triphosphate reductase (formate): DFE_0010, DFE_3257.
  Guanine => GMP. GMP + Diphosphate <=> Guanine + 5-Phospho-alpha-D-ribose 1-diphosphate (R01229, EC 2.4.2.22, 2.4.2.8). Catalysed by hypoxanthine phosphoribosyltransferase: hpt; xanthine phosphoribosyltransferase: DFE_0299.
  dGTP => dGMP. dGTP + H2O <=> dGMP + Diphosphate (R01855, EC 3.6.1.-). Catalysed by XTP/dITP diphosphohydrolase: DFE_3190.
  dGMP <=> Deoxyguanosine. dGMP + H2O <=> Deoxyguanosine + Orthophosphate (R01968, EC 3.1.3.5). Catalysed by 5'/3'-nucleotidase: DFE_1571, DFE_2195; 5'-nucleotidase / UDP-sugar diphosphatase: DFE_2460.
  dGMP <=> dGDP. ATP + dGMP <=> ADP + dGDP (R02090, EC 2.7.4.8). Catalysed by guanylate kinase: DFE_0427.
  N6-Succino-2-amino-2'-deoxyadenylate => dZMP. N6-Succino-2-amino-2'-deoxyadenylate <=> dZMP + Fumarate (R12851, EC 4.3.2.2). Catalysed by adenylosuccinate lyase: DFE_2748.
  dZMP => dZDP. dZMP + ATP <=> dZDP + ADP (R12852, EC 2.7.4.8). Catalysed by guanylate kinase: DFE_0427.
  dZDP => dZTP. dZDP + ATP <=> dZTP + ADP (R12853, EC 2.7.4.6). Catalysed by nucleoside-diphosphate kinase: ndk.
  Deoxyguanosine <=> Guanine. Deoxyguanosine + Orthophosphate <=> Guanine + 2-Deoxy-D-ribose 1-phosphate (R01969, EC 2.4.2.1). Catalysed by purine-nucleoside phosphorylase: DFE_1379.
  dGTP => Deoxyguanosine. dGTP + H2O <=> Deoxyguanosine + Triphosphate (R01856, EC 3.1.5.1). Catalysed by dGTPase: DFE_0781.
  GTP => GMP. GTP + H2O <=> GMP + Diphosphate (R00426, EC 3.6.1.9). Catalysed by nucleoside triphosphate diphosphatase: DFE_2993.
  GTP => Guanosine 3'-diphosphate 5'-triphosphate. ATP + GTP <=> AMP + Guanosine 3'-diphosphate 5'-triphosphate (R00429, EC 2.7.6.5). Catalysed by GTP diphosphokinase / guanosine-3',5'-bis(diphosphate) 3'-diphosphatase: DFE_1319.
  Guanosine 3',5'-bis(diphosphate) <=> GDP. Guanosine 3',5'-bis(diphosphate) + H2O <=> GDP + Diphosphate (R00336, EC 3.1.7.2). Catalysed by GTP diphosphokinase / guanosine-3',5'-bis(diphosphate) 3'-diphosphatase: DFE_1319.
  GTP => 3',5'-Cyclic GMP. GTP <=> 3',5'-Cyclic GMP + Diphosphate (R00434, EC 4.6.1.1). Catalysed by adenylate cyclase: DFE_0669, DFE_0821, DFE_0964, DFE_1523, DFE_1957, DFE_3263; adenylate cyclase, class 1: DFE_0363, DFE_2265; adenylate cyclase, class 2: DFE_0777, DFE_2494.
  GTP => dGTP. GTP + Formate <=> dGTP + CO2 + H2O (R11633, EC 1.1.98.6). Catalysed by ribonucleoside-triphosphate reductase (formate): DFE_0010, DFE_3257.
  IDP <=> ITP. ATP + IDP <=> ADP + ITP (R00722, EC 2.7.4.6). Catalysed by nucleoside-diphosphate kinase: ndk.
  ITP => IMP. ITP + H2O <=> IMP + Diphosphate (R00720, EC 3.6.1.66). Catalysed by XTP/dITP diphosphohydrolase: DFE_3190; nucleoside triphosphate diphosphatase: DFE_2993.
  alpha-D-Ribose 1-phosphate <=> D-Ribose 5-phosphate (R01057, EC 5.4.2.2). Catalysed by phosphomannomutase / phosphoglucomutase: DFE_2159.
  XTP => Xanthosine 5'-phosphate. XTP + H2O <=> Xanthosine 5'-phosphate + Diphosphate (R02720, EC 3.6.1.66). Catalysed by XTP/dITP diphosphohydrolase: DFE_3190.
  dIDP <=> dITP. ATP + dIDP <=> ADP + dITP (R03530, EC 2.7.4.6). Catalysed by nucleoside-diphosphate kinase: ndk.
  dITP => 2'-Deoxyinosine 5'-phosphate. dITP + H2O <=> 2'-Deoxyinosine 5'-phosphate + Diphosphate (R03531, EC 3.6.1.66). Catalysed by XTP/dITP diphosphohydrolase: DFE_3190.
  3'-AMP => Adenosine. 3'-AMP + H2O <=> Adenosine + Orthophosphate (R01562, EC 3.1.3.6). Catalysed by 5'/3'-nucleotidase: DFE_1571, DFE_2195.
  Guanosine 3'-phosphate => Guanosine. Guanosine 3'-phosphate + H2O <=> Guanosine + Orthophosphate (R02148, EC 3.1.3.6). Catalysed by 5'/3'-nucleotidase: DFE_1571, DFE_2195.
  Sulfate => Adenylyl sulfate. ATP + Sulfate <=> Diphosphate + Adenylyl sulfate (R00529, EC 2.7.7.4). Catalysed by sulfate adenylyltransferase: DFE_1762, DFE_2054.
  Adenylyl sulfate => 3'-Phosphoadenylyl sulfate. ATP + Adenylyl sulfate <=> ADP + 3'-Phosphoadenylyl sulfate (R00509, EC 2.7.1.25). Catalysed by adenylylsulfate kinase: DFE_1617, DFE_2286.
  Adenylyl sulfate => P1,P4-Bis(5'-adenosyl)tetraphosphate. Adenylyl sulfate + ATP <=> Sulfate + P1,P4-Bis(5'-adenosyl)tetraphosphate (R01618, EC 2.7.7.53). Catalysed by ATP adenylyltransferase: DFE_0955.

Name of this pathway: Purine metabolism - Desulfovibrio ferrophilus
KEGG pathway dfl00230
Class: Metabolism > Nucleotide metabolism

## Modules complete in this genome
  Adenine ribonucleotide biosynthesis, IMP => ADP,ATP (M00049)
  Guanine ribonucleotide biosynthesis, IMP => GDP,GTP (M00050)
  PRPP biosynthesis, ribose-5P => PRPP (M00005)
